Aminoacyl-tRNA biosynthesis - Pseudomonas fragi
KEGG pathway pfz00970
Organism: Pseudomonas fragi (Prokaryotes > Bacteria > other Gammaproteobacteria > Pseudomonas)
Derived from the reference map by orthology, which does not show that the pathway is active here.
Only part of this genome's gene assignments is listed here.
Class: Genetic Information Processing > Translation

[Reactions]
* L-Tyrosine => L-Tyrosyl-tRNA(Tyr). ATP + L-Tyrosine + tRNA(Tyr) <=> AMP + Diphosphate + L-Tyrosyl-tRNA(Tyr) (R02918, EC 6.1.1.1). Catalysed by tyrosyl-tRNA synthetase: AV641_02410.
* L-Alanine => L-Alanyl-tRNA. ATP + L-Alanine + tRNA(Ala) <=> AMP + Diphosphate + L-Alanyl-tRNA (R03038, EC 6.1.1.7). Catalysed by alanyl-tRNA synthetase: AV641_17185.
* L-Asparaginyl-tRNA(Asn) => L-Aspartyl-tRNA(Asn). L-Asparaginyl-tRNA(Asn) + L-Glutamate + Orthophosphate + ADP <=> L-Aspartyl-tRNA(Asn) + L-Glutamine + ATP + H2O (R04212, EC 6.3.5.6). Catalysed by aspartyl-tRNA(Asn)/glutamyl-tRNA(Gln) amidotransferase subunit A: AV641_12245, AV641_19000; aspartyl-tRNA(Asn)/glutamyl-tRNA(Gln) amidotransferase subunit B: gatB (AV641_19005); aspartyl-tRNA(Asn)/glutamyl-tRNA(Gln) amidotransferase subunit C: AV641_18995.
* L-Cysteine => L-Cysteinyl-tRNA(Cys). ATP + L-Cysteine + tRNA(Cys) <=> AMP + Diphosphate + L-Cysteinyl-tRNA(Cys) (R03650, EC 6.1.1.16). Catalysed by cysteinyl-tRNA synthetase: AV641_16395.
* L-Glutamine => Glutaminyl-tRNA. ATP + L-Glutamine + tRNA(Gln) <=> AMP + Diphosphate + Glutaminyl-tRNA (R03652, EC 6.1.1.18). Catalysed by glutaminyl-tRNA synthetase: AV641_16400.
* Glutaminyl-tRNA => L-Glutamyl-tRNA(Gln). Glutaminyl-tRNA + L-Glutamate + Orthophosphate + ADP <=> L-Glutamyl-tRNA(Gln) + L-Glutamine + ATP + H2O (R03905, EC 6.3.5.7). Catalysed by aspartyl-tRNA(Asn)/glutamyl-tRNA(Gln) amidotransferase subunit A: AV641_12245, AV641_19000; aspartyl-tRNA(Asn)/glutamyl-tRNA(Gln) amidotransferase subunit B: gatB; aspartyl-tRNA(Asn)/glutamyl-tRNA(Gln) amidotransferase subunit C: AV641_18995.
* Glycine => Glycyl-tRNA(Gly). ATP + Glycine + tRNA(Gly) <=> AMP + Diphosphate + Glycyl-tRNA(Gly) (R03654, EC 6.1.1.14). Catalysed by glycyl-tRNA synthetase alpha chain: AV641_00050; glycyl-tRNA synthetase beta chain: AV641_00045.
* L-Histidine => L-Histidyl-tRNA(His). ATP + L-Histidine + tRNA(His) <=> AMP + Diphosphate + L-Histidyl-tRNA(His) (R03655, EC 6.1.1.21). Catalysed by histidyl-tRNA synthetase: AV641_04640.
* L-Isoleucine => L-Isoleucyl-tRNA(Ile). ATP + L-Isoleucine + tRNA(Ile) <=> AMP + Diphosphate + L-Isoleucyl-tRNA(Ile) (R03656, EC 6.1.1.5). Catalysed by isoleucyl-tRNA synthetase: AV641_03630.
* L-Leucine => L-Leucyl-tRNA. ATP + L-Leucine + tRNA(Leu) <=> AMP + Diphosphate + L-Leucyl-tRNA (R03657, EC 6.1.1.4). Catalysed by leucyl-tRNA synthetase: leuS (AV641_03020).
* L-Lysine => L-Lysyl-tRNA. ATP + L-Lysine + tRNA(Lys) <=> AMP + Diphosphate + L-Lysyl-tRNA (R03658, EC 6.1.1.6). Catalysed by lysyl-tRNA synthetase, class II: AV641_18110.
* L-Methionine => L-Methionyl-tRNA. ATP + L-Methionine + tRNA(Met) <=> AMP + Diphosphate + L-Methionyl-tRNA (R03659, EC 6.1.1.10). Catalysed by methionyl-tRNA synthetase: metG (AV641_05115).
* L-Methionyl-tRNA + 10-Formyltetrahydrofolate <=> Tetrahydrofolate + N-Formylmethionyl-tRNA (R03940, EC 2.1.2.9). Catalysed by methionyl-tRNA formyltransferase: fmt (AV641_00080).
* L-Phenylalanine => L-Phenylalanyl-tRNA(Phe). ATP + L-Phenylalanine + tRNA(Phe) <=> AMP + Diphosphate + L-Phenylalanyl-tRNA(Phe) (R03660, EC 6.1.1.20). Catalysed by phenylalanyl-tRNA synthetase alpha chain: AV641_14635; phenylalanyl-tRNA synthetase beta chain: AV641_14630.
* L-Proline => L-Prolyl-tRNA(Pro). ATP + L-Proline + tRNA(Pro) <=> AMP + Diphosphate + L-Prolyl-tRNA(Pro) (R03661, EC 6.1.1.15). Catalysed by prolyl-tRNA synthetase: AV641_05740.
* L-Serine => L-Seryl-tRNA(Ser). ATP + L-Serine + tRNA(Ser) <=> AMP + Diphosphate + L-Seryl-tRNA(Ser) (R03662, EC 6.1.1.11). Catalysed by seryl-tRNA synthetase: AV641_08030.
* L-Threonine => L-Threonyl-tRNA(Thr). ATP + L-Threonine + tRNA(Thr) <=> AMP + Diphosphate + L-Threonyl-tRNA(Thr) (R03663, EC 6.1.1.3). Catalysed by threonyl-tRNA synthetase: AV641_14655.
* L-Tryptophan => L-Tryptophanyl-tRNA(Trp). ATP + L-Tryptophan + tRNA(Trp) <=> AMP + Diphosphate + L-Tryptophanyl-tRNA(Trp) (R03664, EC 6.1.1.2). Catalysed by tryptophanyl-tRNA synthetase: AV641_04065.
* L-Valine => L-Valyl-tRNA(Val). ATP + L-Valine + tRNA(Val) <=> AMP + Diphosphate + L-Valyl-tRNA(Val) (R03665, EC 6.1.1.9). Catalysed by valyl-tRNA synthetase: AV641_18390.
* L-Aspartate => L-Aspartyl-tRNA(Asp). tRNA(Asp) + L-Aspartate + ATP <=> L-Aspartyl-tRNA(Asp) + Diphosphate + AMP (R05577, EC 6.1.1.12). Catalysed by aspartyl-tRNA synthetase: AV641_16645.
* L-Glutamate => L-Glutamyl-tRNA(Glu). tRNA(Glu) + L-Glutamate + ATP <=> L-Glutamyl-tRNA(Glu) + Diphosphate + AMP (R05578, EC 6.1.1.17). Catalysed by glutamyl-tRNA synthetase: AV641_08610.
* L-Serine => L-Seryl-tRNA(Sec). ATP + L-Serine + tRNA(Sec) <=> AMP + Diphosphate + L-Seryl-tRNA(Sec) (R08218, EC 6.1.1.11). Catalysed by seryl-tRNA synthetase: AV641_08030.

[Other genes on the map]
* AV641_22350: tRNA-Ala [K14218]
* AV641_17160: tRNA-Arg [K14219]
* AV641_03705: tRNA-Asn [K14220]
* AV641_16380: tRNA-His [K14226]
* AV641_02420: tRNA-Ile [K14227]
